Gamma-glutamyl cycle

Organism: Cucumis sativus
Source: Plant Reactome R-CSA-1119342

Inferred computationally, by protein orthology, from the curated rice pathway; names of forms and residue numbers follow that pathway's proteins.

Part of: Cofactor biosyntheses

Steps (the source gives no order):

Reaction 1: 5-oxoprolinase (ATP-hydrolysing)
OPRO + H2O + ATP -> L-Glu + Pi + ADP
Compartment: cytosol
Catalysed by: LOC101208623, 5-oxoprolinase (ATP-hydrolyzing) activity (EC 3.5.2.9)
Where:
  OPRO = 5-oxo-L-prolinate
  L-Glu = L-glutamate(1-)

Reaction 2: glutathione synthetase
gGluCys + ATP + Gly -> GSH + Pi + ADP
Compartment: cytosol
Catalysed by: GSH2, glutathione synthase activity (EC 6.3.2.3)
Where:
  gGluCys = L-gamma-glutamyl-L-cysteinate(1-)
  Gly = glycine zwitterion
  GSH = glutathionate(1-)

Genes (2): GSH2, LOC101208623